Target: RTN2
Organism: Homo sapiens
Evidence: text mining, prediction, high-throughput screens or automatic expansion of pathway diagrams; not curated as such by hand
Identifier: O75298
Protein name: Reticulon-2

Text-mined or predicted regulation:
- CSNK1D (Casein kinase I isoform delta) acts on RTN2 [NetworKIN; PMID 17570479]
- Transcription factors without a cited paper, each regulates transcription of RTN2: ARID2, ESR2, NFYB, SP4, SRF [ReMap, DoRothEA confidence D]; CTCF [ENCODE-distal, ENCODE-proximal, PAZAR, DoRothEA confidence D]; E2F1 [RegNetwork, TRED, DoRothEA confidence D]; EGR1, EP300, JUND, NANOG, POU5F1, RAD21, TCF12 [ENCODE-distal]; ETS1, STAT1 [PAZAR, DoRothEA confidence D]; REST [ENCODE-distal, ENCODE-proximal]
- Phosphorylation at Ser44 by CSNK1D [KEA; PMID 17570479]